Vitamin B12 metabolism in Oceanobacillus jeddahense S5
Subsystem of AGORA2 Oceanobacillus jeddahense S5, a genome-scale metabolic model of Oceanobacillus jeddahense S5, version 2.01. It holds 16 reactions and 9 genes.
Reactions are grouped by the subsystem they have in other AGORA2 strains.

1. adenosylcobyric acid synthase (glutamine-hydrolysing), EC 6.3.5.10
   Adenosyl cobyrinate diamide + 4 ATP + 4 L-glutamine + 4 H2O -> adenosyl-cobyric acid + 4 ADP + 4 L-glutamate + 4 H+ + 4 phosphate  (cytoplasm)
   Genes: BN986_RS03390

2. adenosylcobinamide amidohydrolase, EC 3.5.1.90
   adenosyl-cobyric acid + 1-Aminopropan-2-ol <-> Adenosyl cobinamide + H2O  (cytoplasm)
   Genes: BN986_RS03370

3. Adenosyl cobinamide kinase, EC 2.7.1.156
   Adenosyl cobinamide + ATP -> Adenosyl cobinamide phosphate + ADP + H+  (cytoplasm)
   Genes: BN986_RS03385

4. Adenosyl cobinamide phosphate guanyltransferase, EC 2.7.1.156
   Adenosyl cobinamide phosphate + GTP + H+ -> Adenosine-GDP-cobinamide + Diphosphate  (cytoplasm)
   Genes: BN986_RS03385

5. Adenosylcobalamin 5-phosphate synthase, EC 3.1.3.73
   Adenosine-GDP-cobinamide + N1-(alpha-D-ribosyl)-5,6-dimethylbenzimidazole -> Adenosylcobalamin + GMP + H+  (cytoplasm)
   Genes: BN986_RS03395

6. Adenosyl cobinamide kinase (GTP), EC 2.7.1.156
   Adenosyl cobinamide + GTP -> Adenosyl cobinamide phosphate + GDP + H+  (cytoplasm)
   Genes: BN986_RS03385

7. Cobinamide adenyltransferase, EC 2.5.1.17
   ATP + Cobinamide + H+ <-> Adenosyl cobinamide + triphosphate(5-)  (cytoplasm)

8. adenosylcobinamide-phosphate synthase, EC 6.3.1.10
   adenosyl-cobyric acid + 1-Aminopropan-2-ol + ATP -> Adenosyl cobinamide + ADP + H+ + phosphate  (cytoplasm)
   Genes: BN986_RS03375

9. adenosylcobinamide-phosphate synthase, EC 6.3.1.10
   adenosyl-cobyric acid + D-1-Aminopropan-2-ol O-phosphate + ATP -> Adenosyl cobinamide phosphate + ADP + H+ + phosphate  (cytoplasm)
   Genes: BN986_RS03375

10. Oxygen Independent coproporphyrinogen-III oxidase, EC 1.3.99.22
   2 S-Adenosyl-L-methionine + Coproporphyrinogen III -> 2 CO2 + 2 5-Deoxyadenosine + 2 L-methionine + Protoporphyrinogen IX  (cytoplasm)

11. alpha-ribazole 5-phosphate phosphatase, EC 3.1.3.-
   N1-(5-Phospho-alpha-D-ribosyl)-5,6-dimethylbenzimidazole + H2O -> phosphate + N1-(alpha-D-ribosyl)-5,6-dimethylbenzimidazole  (cytoplasm)
   Genes: BN986_RS03400

12. threonine-phosphate decarboxylase, EC 4.1.1.81
   H+ + L-Threonine O-3-phosphate -> D-1-Aminopropan-2-ol O-phosphate + CO2  (cytoplasm)
   Genes: BN986_RS03380

13. S adenosyl L methionine uroporphyrinogen III C methyltransferase
   S-Adenosyl-L-methionine + Uroporphyrinogen III <-> S-Adenosyl-L-homocysteine + H+ + Precorrin 1  (cytoplasm)
   Genes: BN986_RS06995 or BN986_RS07290

14. S adenosyl L methionine precorrin 1 C methyltransferase
   S-Adenosyl-L-methionine + Precorrin 1 <-> S-Adenosyl-L-homocysteine + dihydrosirohydrochlorin  (cytoplasm)
   Genes: BN986_RS07290 or BN986_RS06995

15. sirohydrochlorin dehydrogenase (NAD), EC 1.3.1.76, 2.1.1.107
   dihydrosirohydrochlorin + NAD+ -> H+ + NADH + sirohydrochlorin  (cytoplasm)

16. sirohydrochlorin ferrochelatase, EC 2.1.1.107, 1.3.1.76, 4.99.1.4
   Fe2+ + sirohydrochlorin -> 3 H+ + Siroheme  (cytoplasm)